EMBL GEMs Clostridium magnum DSM 2767: Amino acids and related molecules
Organism: Clostridium magnum DSM 2767
8 reactions and 6 genes.
The model file names no subsystems; reactions are grouped by the subsystem or pathway that their identifiers have in BiGG, VMH, KEGG or MetaCyc, so a group may be only a fragment of its pathway.

- N2-Acetyl-L-ornithine + H2O → Acetate + L Ornithine in the cytosol. Acetylornithine deacetylase (EC 3.5.1.14, 3.5.1.16), encoded by WP_066621521.1.
- H2O + N6 Acetyl LL 2 6 diaminopimelate ⇌ LL-2,6-Diaminoheptanedioate + Acetate in the cytosol. N6 acetyl LL 2 6 diaminoheptanedioate amidohydrolase, no gene assigned.
- Carbamoyl phosphate + L Ornithine ⇌ L-Citrulline + H+ + Phosphate in the cytosol. Ornithine carbamoyltransferase (EC 2.1.3.3), encoded by WP_066621517.1.
- Acetyl-CoA + H2O + 2,3,4,5-Tetrahydrodipicolinate → CoA + N Acetyl L 2 amino 6 oxopimelate in the cytosol. Tetrahydrodipicolinate acetyltransferase (EC 2.3.1.-, 2.3.1.89), encoded by WP_066618093.1.
- L-Glutamate + N Acetyl L 2 amino 6 oxopimelate → 2-Oxoglutarate + N6 Acetyl LL 2 6 diaminopimelate in the cytosol. Acetyl L L diaminopimelate aminotransferase, encoded by WP_082831830.1.
- L-Glutamate + 3-(Imidazol-4-yl)-2-oxopropyl phosphate → 2-Oxoglutarate + H+ + L-Histidinol phosphate in the cytosol. Histidinol phosphate transaminase (EC 2.6.1.9), encoded by WP_066619039.1.
- Reduced thioredoxin + L methionine R oxide → H2O + L-Methionine + Oxidized thioredoxin in the cytosol. L methionine R oxide reductase  trdrd, encoded by WP_066630309.1.
- Hydrogen peroxide + L-Methionine → H2O + L methionine R oxide in the cytosol. L methionine R oxide  H2O2, encoded by WP_066630309.1.

Genes: WP_066621521.1, WP_066618093.1, WP_082831830.1, WP_066619039.1, WP_066630309.1, WP_066621517.1